Organism: Legionella erythra. Proteins placed by automatic annotation (unreviewed entries).

Member: preQ1 synthase (EC 1.7.1.13). Genes: queF (Lery_1507, A0A0W0TPY5)
  7-aminomethyl-7-carbaguanine + 2 NADP(+) = 7-cyano-7-carbaguanine + 2 NADPH + 3 H(+) [RHEA:13409]
Member: tRNA-guanosine(34) preQ1 transglycosylase (EC 2.4.2.29). Genes: tgt (Lery_1635, A0A0W0TQ83)
  7-aminomethyl-7-carbaguanine + guanosine(34) in tRNA = 7-aminomethyl-7-carbaguanosine(34) in tRNA + guanine [RHEA:24104]
Member: S-adenosylmethionine:tRNA ribosyltransferase-isomerase (EC 2.4.99.17). Genes: queA (Lery_0302, A0A0W0TUV6)
  7-aminomethyl-7-carbaguanosine(34) in tRNA + S-adenosyl-L-methionine = epoxyqueuosine(34) in tRNA + adenine + L-methionine + 2 H(+) [RHEA:32155]
Member: epoxyqueuosine reductase (EC 1.17.99.6). Genes: queH (Lery_1394, A0A0W0TPM8)
  epoxyqueuosine(34) in tRNA + AH2 = queuosine(34) in tRNA + A + H2O [RHEA:32159]

Pathway: tRNA-queuosine biosynthesis (trna modification) in Legionella erythra.
